Organism: Halomonas huangheensis. Proteins placed by automatic annotation (unreviewed entries).

Sub-pathway: S-adenosyl-L-methionine from L-methionine
Step 1 of 1: methionine adenosyltransferase (EC 2.5.1.6). Genes: metK (BJB45_14650, W1N7G9)
  L-methionine + ATP + H2O = S-adenosyl-L-methionine + phosphate + diphosphate [RHEA:21080]

Pathway: S-adenosyl-L-methionine biosynthesis (amino-acid biosynthesis) in Halomonas huangheensis.
